Flagellar assembly - Anoxybacillus sp. PDR2
KEGG pathway and02040
Organism: Anoxybacillus sp. PDR2 (Prokaryotes > Bacteria > Bacilli > Anoxybacillus)
Projected from a reference pathway through KEGG orthologs, so not all of it need apply to this organism.
Class: Cellular Processes > Cell motility

[Genes]
* fliE (GRQ40_06665): flagellar hook-basal body complex protein FliE [K02408]
* fliF (GRQ40_06670): flagellar basal body M-ring protein FliF [K02409]
* fliG (GRQ40_06675): flagellar motor switch protein FliG [K02410]
* fliH (GRQ40_06680): flagellar assembly protein FliH [K02411]
* fliI (GRQ40_06685): flagellar protein export ATPase FliI [K02412; EC 7.4.2.8]
* fliJ (GRQ40_06690): flagellar biosynthesis chaperone FliJ [K02413]
* GRQ40_06700: hypothetical protein [K02414]
* fliL (GRQ40_06720): flagellar basal body-associated protein FliL [K02415]
* fliM (GRQ40_06725): flagellar motor switch protein FliM [K02416]
* fliY (GRQ40_06730): flagellar motor switch phosphatase FliY [K02417]
* fliZ (GRQ40_06740): flagella biosynthesis regulatory protein FliZ [K02418]
* fliP (GRQ40_06745): flagellar type III secretion system pore protein FliP [K02419]
* fliQ (GRQ40_06750): flagellar biosynthesis protein FliQ [K02420]
* fliR (GRQ40_06755): flagellar type III secretion system protein FliR [K02421]
* flhA (GRQ40_06765): flagellar biosynthesis protein FlhA [K02400]
* flhB (GRQ40_06760): flagellar biosynthesis protein FlhB [K02401]
* flgB (GRQ40_06655): flagellar basal body rod protein FlgB [K02387]
* flgC (GRQ40_06660): flagellar basal body rod protein FlgC [K02388]
* flgD (GRQ40_06705): flagellar hook assembly protein FlgD [K02389]
* flgG (GRQ40_06710): flagellar basal body rod protein FlgG [K02390]
* GRQ40_17470: flagellar hook-basal body complex protein [K02391]
* GRQ40_17465: flagellar hook-basal body complex protein [K02392]
* flgK (GRQ40_16695): flagellar hook-associated protein FlgK [K02396]
* flgL (GRQ40_16690): flagellar hook-associated protein FlgL [K02397]
* hag (GRQ40_16665): flagellin Hag [K02406]
* GRQ40_16600: flagellar hook-associated protein 2 [K02407]
* fliS (GRQ40_16595): flagellar export chaperone FliS [K02422]
* GRQ40_16590: flagellar protein FliT [K02423]
* motA (GRQ40_13430): flagellar motor stator protein MotA [K02556]
* motB (GRQ40_13435): flagellar motor protein MotB [K02557]
* flgM (GRQ40_16705): flagellar biosynthesis anti-sigma factor FlgM [K02398]
* GRQ40_03605: transporter substrate-binding domain-containing protein [K02424]
* rpoD (GRQ40_13185): RNA polymerase sigma factor RpoD [K03086]
* GRQ40_16190: RNA polymerase factor sigma-54 [K03092]
* GRQ40_06810: FliA/WhiG family RNA polymerase sigma factor [K02405]
